A KEGG organism pathway
Organism: Tardiphaga alba (Prokaryotes > Bacteria > Alphaproteobacteria > Tardiphaga)
Derived from the reference map by orthology, which does not show that the pathway is active here.

[Reaction sequence 1 (genes listed for only part of it)]
1. Sulfur-carrier protein => Adenylyl-[sulfur-carrier protein]. Reaction R07459. No gene is listed for this step.
2. Adenylyl-[sulfur-carrier protein] => Thiocarboxy-[sulfur-carrier protein]. Reaction R07461. No gene is listed for this step.
3. New starting compound: Glycine => Iminoglycine. Glycine + Oxygen <=> Iminoglycine + Hydrogen peroxide (R07463, EC 1.4.3.19). Catalysed by glycine oxidase: RPMA_09005.
4. 1-Deoxy-D-xylulose 5-phosphate + Iminoglycine + Thiocarboxy-[sulfur-carrier protein] => 2-[(2R,5Z)-2-Carboxy-4-methylthiazol-5(2H)-ylidene]ethyl phosphate. 1-Deoxy-D-xylulose 5-phosphate + Iminoglycine + Thiocarboxy-[sulfur-carrier protein] <=> 2-[(2R,5Z)-2-Carboxy-4-methylthiazol-5(2H)-ylidene]ethyl phosphate + Sulfur-carrier protein + 2 H2O (R10247, EC 2.8.1.10). Catalysed by thiazole synthase: RPMA_08995.
5. 2-[(2R,5Z)-2-Carboxy-4-methylthiazol-5(2H)-ylidene]ethyl phosphate => 2-(2-Carboxy-4-methylthiazol-5-yl)ethyl phosphate. Reaction R09977. No gene is listed for this step.
6. New starting compound: Aminoimidazole ribotide => 4-Amino-2-methyl-5-(phosphooxymethyl)pyrimidine. Aminoimidazole ribotide + S-Adenosyl-L-methionine <=> 4-Amino-2-methyl-5-(phosphooxymethyl)pyrimidine + 5'-Deoxyadenosine + L-Methionine + Formate + CO (R03472, EC 4.1.99.17). Catalysed by phosphomethylpyrimidine synthase: thiC (RPMA_08985).
7. 4-Amino-2-methyl-5-(phosphooxymethyl)pyrimidine => 4-Amino-5-hydroxymethyl-2-methylpyrimidine diphosphate. ATP + 4-Amino-2-methyl-5-(phosphooxymethyl)pyrimidine <=> ADP + 4-Amino-5-hydroxymethyl-2-methylpyrimidine diphosphate (R04509, EC 2.7.4.7). Catalysed by hydroxymethylpyrimidine/phosphomethylpyrimidine kinase: thiD (RPMA_20855).
8. 4-Amino-5-hydroxymethyl-2-methylpyrimidine diphosphate + 2-(2-Carboxy-4-methylthiazol-5-yl)ethyl phosphate => Thiamin monophosphate. 4-Amino-5-hydroxymethyl-2-methylpyrimidine diphosphate + 2-(2-Carboxy-4-methylthiazol-5-yl)ethyl phosphate <=> Thiamin monophosphate + Diphosphate + CO2 (R10712, EC 2.5.1.3). Catalysed by thiamine-phosphate pyrophosphorylase: RPMA_08990, RPMA_22990.
9. Thiamin monophosphate => Thiamin diphosphate. ATP + Thiamin monophosphate <=> ADP + Thiamin diphosphate (R00617, EC 2.7.4.16). Catalysed by thiamine-monophosphate kinase: thiL (RPMA_16630).

[Reaction sequence 2 (genes listed for only part of it)]
1. 5-(2-Hydroxyethyl)-4-methylthiazole => 4-Methyl-5-(2-phosphooxyethyl)thiazole. Reaction R04448. No gene is listed for this step.
2. New starting compound: 4-Amino-5-hydroxymethyl-2-methylpyrimidine => 4-Amino-2-methyl-5-(phosphooxymethyl)pyrimidine. ATP + 4-Amino-5-hydroxymethyl-2-methylpyrimidine <=> ADP + 4-Amino-2-methyl-5-(phosphooxymethyl)pyrimidine (R03471, EC 2.7.1.49). Catalysed by hydroxymethylpyrimidine/phosphomethylpyrimidine kinase: thiD.
3. 4-Amino-2-methyl-5-(phosphooxymethyl)pyrimidine => 4-Amino-5-hydroxymethyl-2-methylpyrimidine diphosphate. Reaction R04509 (thiD), as in step 7 of reaction sequence 1.
4. 4-Amino-5-hydroxymethyl-2-methylpyrimidine diphosphate + 4-Methyl-5-(2-phosphooxyethyl)thiazole => Thiamin monophosphate. 4-Amino-5-hydroxymethyl-2-methylpyrimidine diphosphate + 4-Methyl-5-(2-phosphooxyethyl)thiazole <=> Diphosphate + Thiamin monophosphate (R03223, EC 2.5.1.3). Catalysed by thiamine-phosphate pyrophosphorylase: RPMA_08990, RPMA_22990.

[Further reactions]
  Thiamin monophosphate => Thiamine. Thiamin monophosphate + H2O <=> Thiamine + Orthophosphate (R02135, EC 3.1.3.1). Catalysed by alkaline phosphatase: RPMA_01965.
  Thiamin diphosphate => Thiamin triphosphate. Thiamin diphosphate + ADP <=> Thiamin triphosphate + AMP (R11319, EC 2.7.4.3). Catalysed by adenylate kinase: RPMA_17495.
  Thiamine => 4-Amino-5-hydroxymethyl-2-methylpyrimidine + 5-(2-Hydroxyethyl)-4-methylthiazole. Thiamine + H2O <=> 4-Amino-5-hydroxymethyl-2-methylpyrimidine + 5-(2-Hydroxyethyl)-4-methylthiazole + H+ (R02133, EC 3.5.99.2). Catalysed by thiaminase (transcriptional activator TenA): RPMA_12910.
  4-Amino-5-aminomethyl-2-methylpyrimidine => 4-Amino-5-hydroxymethyl-2-methylpyrimidine. 4-Amino-5-aminomethyl-2-methylpyrimidine + H2O <=> 4-Amino-5-hydroxymethyl-2-methylpyrimidine + Ammonia (R09993, EC 3.5.99.2). Catalysed by thiaminase (transcriptional activator TenA): RPMA_12910.
  D-Glyceraldehyde 3-phosphate + Pyruvate => 1-Deoxy-D-xylulose 5-phosphate. Pyruvate + D-Glyceraldehyde 3-phosphate <=> 1-Deoxy-D-xylulose 5-phosphate + CO2 (R05636, EC 2.2.1.7). Catalysed by 1-deoxy-D-xylulose-5-phosphate synthase: RPMA_07055.
  [Enzyme]-cysteine + L-Cysteine => [Enzyme]-S-sulfanylcysteine. [Enzyme]-cysteine + L-Cysteine <=> [Enzyme]-S-sulfanylcysteine + L-Alanine (R07460, EC 2.8.1.7). Catalysed by cysteine desulfurase: RPMA_14150.

This pathway is Thiamine metabolism - Tardiphaga alba.
KEGG pathway talz00730
Class: Metabolism > Metabolism of cofactors and vitamins
